Organism: Sulfurifustis variabilis skN76, genome GCF_002355415.1 (Gammaproteobacteria); 10 of 18 orthologous groups of one pathway present.

- GlpA, Glycerol-3-phosphate dehydrogenase (COG0578; EC 1.1.5.3): SVA_RS18335 (WP_096462583.1, 390 aa)
  a quinone + sn-glycerol 3-phosphate = dihydroxyacetone phosphate + a quinol
- GpsA, Glycerol-3-phosphate dehydrogenase (COG0240; EC 1.1.1.94): SVA_RS02065 (WP_096458099.1, 332 aa)
  (1) sn-glycerol 3-phosphate + NAD(+) = dihydroxyacetone phosphate + NADH + H(+). (2) sn-glycerol 3-phosphate + NADP(+) = dihydroxyacetone phosphate + NADPH + H(+)
- HMG1, Hydroxymethylglutaryl-CoA reductase (COG1257; EC 1.1.1.34): SVA_RS18420 (WP_096462599.1, 425 aa)
  (R)-mevalonate + 2 NADP(+) + CoA = (3S)-3-hydroxy-3-methylglutaryl-CoA + 2 NADPH + 2 H(+)
- Dxr, 1-deoxy-D-xylulose 5-phosphate reductoisomerase (COG0743; EC 1.1.1.267): SVA_RS07930 (WP_096460723.1, 412 aa)
  2-C-methyl-D-erythritol 4-phosphate + NADP(+) = 1-deoxy-D-xylulose 5-phosphate + NADPH + H(+)
- IspA, Geranylgeranyl pyrophosphate synthase (COG0142; EC 2.5.1.10): SVA_RS05405 (WP_096459912.1, 322 aa), SVA_RS12175 (WP_096461478.1, 292 aa)
  isopentenyl diphosphate + (2E)-geranyl diphosphate = (2E,6E)-farnesyl diphosphate + diphosphate
- IspD, 2-C-methyl-D-erythritol 4-phosphate cytidylyltransferase (COG1211; EC 2.7.7.60): SVA_RS09930 (WP_096461068.1, 237 aa)
  2-C-methyl-D-erythritol 4-phosphate + CTP + H(+) = 4-CDP-2-C-methyl-D-erythritol + diphosphate
- IspE, 4-diphosphocytidyl-2-C-methyl-D-erythritol 2-phosphate synthase (COG1947; EC 2.7.1.148): SVA_RS02810 (WP_096458504.1, 281 aa)
  4-CDP-2-C-methyl-D-erythritol + ATP = 4-CDP-2-C-methyl-D-erythritol 2-phosphate + ADP + H(+)
- IspF, 2-C-methyl-D-erythritol 2,4-cyclodiphosphate synthase (COG0245; EC 4.6.1.12): SVA_RS09890 (WP_269456908.1, 31 aa), SVA_RS09925 (WP_148665438.1, 157 aa)
  4-CDP-2-C-methyl-D-erythritol 2-phosphate = 2-C-methyl-D-erythritol 2,4-cyclic diphosphate + CMP
- IspG, 4-hydroxy-3-methylbut-2-enyl diphosphate synthase IspG/GcpE (COG0821; EC 1.17.7.1;EC 1.17.7.3): SVA_RS07055 (WP_096460564.1, 382 aa)
  (2E)-4-hydroxy-3-methylbut-2-enyl diphosphate + 2 oxidized [2Fe-2S]-[ferredoxin] + H2O = 2-C-methyl-D-erythritol 2,4-cyclic diphosphate + 2 reduced [2Fe-2S]-[ferredoxin] + H(+); (2E)-4-hydroxy-3-methylbut-2-enyl diphosphate + oxidized [flavodoxin] + H2O + 2 H(+) = 2-C-methyl-D-erythritol 2,4-cyclic diphosphate + reduced [flavodoxin]
- IspH, 4-Hydroxy-3-methylbut-2-enyl diphosphate reductase IspH (COG0761; EC 1.17.7.4): SVA_RS05465 (WP_096459944.1, 308 aa)
  (1) isopentenyl diphosphate + 2 oxidized [2Fe-2S]-[ferredoxin] + H2O = (2E)-4-hydroxy-3-methylbut-2-enyl diphosphate + 2 reduced [2Fe-2S]-[ferredoxin] + 2 H(+). (2) dimethylallyl diphosphate + 2 oxidized [2Fe-2S]-[ferredoxin] + H2O = (2E)-4-hydroxy-3-methylbut-2-enyl diphosphate + 2 reduced [2Fe-2S]-[ferredoxin] + 2 H(+)
Not found in this genome: DAK1 (COG2376), GldA (COG0371), PksG (COG3425), ERG12 (COG1577), ERG8 (COG3890), MVD1 (COG3407), Idi (COG1443), LldD (COG1304)

Pathway or system: Isoprenoid biosynthesis.
